# Purine metabolism - Desulfurococcus amylolyticus 1221n
KEGG pathway dka00230
Organism: Desulfurococcus amylolyticus 1221n (Prokaryotes > Archaea > Thermoproteota > Desulfurococcus)
Derived from the reference map by orthology, which does not show that the pathway is active here.
Class: Metabolism > Nucleotide metabolism

[De novo purine biosynthesis, PRPP + glutamine => IMP (module M00048, partly present)]
1) 5-Phospho-alpha-D-ribose 1-diphosphate + L-Glutamine => 5-Phosphoribosylamine. 5-Phosphoribosylamine + Diphosphate + L-Glutamate <=> L-Glutamine + 5-Phospho-alpha-D-ribose 1-diphosphate + H2O (R01072, EC 2.4.2.14). Catalysed by amidophosphoribosyltransferase: DKAM_0523, DKAM_0524.
2) 5-Phosphoribosylamine => 5'-Phosphoribosylglycinamide. ATP + 5-Phosphoribosylamine + Glycine <=> ADP + Orthophosphate + 5'-Phosphoribosylglycinamide (R04144, EC 6.3.4.13). Catalysed by phosphoribosylamine---glycine ligase: DKAM_0525.
3) 5'-Phosphoribosylglycinamide => 5'-Phosphoribosyl-N-formylglycinamide. Formate + ATP + 5'-Phosphoribosylglycinamide <=> ADP + Orthophosphate + 5'-Phosphoribosyl-N-formylglycinamide (R06974, EC 6.3.1.21). Catalysed by phosphoribosylglycinamide formyltransferase 2: DKAM_0526.
4) 5'-Phosphoribosyl-N-formylglycinamide => 2-(Formamido)-N1-(5'-phosphoribosyl)acetamidine. ATP + 5'-Phosphoribosyl-N-formylglycinamide + L-Glutamine + H2O <=> ADP + Orthophosphate + 2-(Formamido)-N1-(5'-phosphoribosyl)acetamidine + L-Glutamate (R04463, EC 6.3.5.3). Catalysed by phosphoribosylformylglycinamidine synthase subunit PurS: DKAM_0520; phosphoribosylformylglycinamidine synthase subunit PurQ / glutaminase: DKAM_0521; phosphoribosylformylglycinamidine synthase subunit PurL: DKAM_0522.
5) 2-(Formamido)-N1-(5'-phosphoribosyl)acetamidine => Aminoimidazole ribotide. ATP + 2-(Formamido)-N1-(5'-phosphoribosyl)acetamidine <=> ADP + Orthophosphate + Aminoimidazole ribotide (R04208, EC 6.3.3.1). Catalysed by phosphoribosylformylglycinamidine cyclo-ligase: DKAM_0528.
6) Aminoimidazole ribotide => 5-Carboxyamino-1-(5-phospho-D-ribosyl)imidazole. Reaction R07404. No gene is listed for this step.
7) 5-Carboxyamino-1-(5-phospho-D-ribosyl)imidazole <=> 1-(5-Phospho-D-ribosyl)-5-amino-4-imidazolecarboxylate (R07405, EC 5.4.99.18). Catalysed by 5-(carboxyamino)imidazole ribonucleotide mutase: DKAM_0527.
8) 1-(5-Phospho-D-ribosyl)-5-amino-4-imidazolecarboxylate <=> 1-(5'-Phosphoribosyl)-5-amino-4-(N-succinocarboxamide)-imidazole. ATP + 1-(5-Phospho-D-ribosyl)-5-amino-4-imidazolecarboxylate + L-Aspartate <=> ADP + Orthophosphate + 1-(5'-Phosphoribosyl)-5-amino-4-(N-succinocarboxamide)-imidazole (R04591, EC 6.3.2.6). Catalysed by phosphoribosylaminoimidazole-succinocarboxamide synthase: DKAM_0519.
9) 1-(5'-Phosphoribosyl)-5-amino-4-(N-succinocarboxamide)-imidazole <=> 1-(5'-Phosphoribosyl)-5-amino-4-imidazolecarboxamide. 1-(5'-Phosphoribosyl)-5-amino-4-(N-succinocarboxamide)-imidazole <=> Fumarate + 1-(5'-Phosphoribosyl)-5-amino-4-imidazolecarboxamide (R04559, EC 4.3.2.2). Catalysed by adenylosuccinate lyase: DKAM_0530.
10) 1-(5'-Phosphoribosyl)-5-amino-4-imidazolecarboxamide => 1-(5'-Phosphoribosyl)-5-formamido-4-imidazolecarboxamide. Formate + ATP + 1-(5'-Phosphoribosyl)-5-amino-4-imidazolecarboxamide <=> ADP + Orthophosphate + 1-(5'-Phosphoribosyl)-5-formamido-4-imidazolecarboxamide (R06975, EC 6.3.4.23). Catalysed by 5-formaminoimidazole-4-carboxamide-1-(beta)-D-ribofuranosyl 5'-monophosphate synthetase: DKAM_0529, DKAM_0531.
11) 1-(5'-Phosphoribosyl)-5-formamido-4-imidazolecarboxamide <=> IMP. Reaction R01127. No gene is listed for this step.

[Adenine ribonucleotide biosynthesis, IMP => ADP,ATP (module M00049, partly present)]
1) IMP => N6-(1,2-Dicarboxyethyl)-AMP. GTP + IMP + L-Aspartate <=> GDP + Orthophosphate + N6-(1,2-Dicarboxyethyl)-AMP (R01135, EC 6.3.4.4). Catalysed by adenylosuccinate synthase: DKAM_0518.
2) N6-(1,2-Dicarboxyethyl)-AMP => AMP. N6-(1,2-Dicarboxyethyl)-AMP <=> Fumarate + AMP (R01083, EC 4.3.2.2). Catalysed by adenylosuccinate lyase: DKAM_0530.
3) AMP <=> ADP. ATP + AMP <=> 2 ADP (R00127, EC 2.7.4.3). Catalysed by adenylate kinase: DKAM_0908; adenylate kinase: DKAM_1384.
4) ADP <=> ATP. Reaction R00331. No gene is listed for this step.

[Further reactions]
  (S)-Allantoin <=> Allantoate. (S)-Allantoin + H2O <=> Allantoate (R02425, EC 3.5.2.5). Catalysed by allantoinase: DKAM_0741.
  Xanthosine 5'-phosphate => GMP. ATP + Xanthosine 5'-phosphate + Ammonia <=> AMP + Diphosphate + GMP (R01230, EC 6.3.5.2). Catalysed by GMP synthase (glutamine-hydrolysing): DKAM_0479.
  Xanthosine 5'-phosphate => GMP. ATP + Xanthosine 5'-phosphate + L-Glutamine + H2O <=> AMP + Diphosphate + GMP + L-Glutamate (R01231, EC 6.3.5.2). Catalysed by GMP synthase (glutamine-hydrolysing): DKAM_0479.
  D-Ribose 5-phosphate => 5-Phospho-alpha-D-ribose 1-diphosphate. ATP + D-Ribose 5-phosphate <=> AMP + 5-Phospho-alpha-D-ribose 1-diphosphate (R01049, EC 2.7.6.1). Catalysed by ribose-phosphate pyrophosphokinase: DKAM_0540.
  1-(5'-Phosphoribosyl)-5-amino-4-imidazolecarboxamide <=> 5-Amino-4-imidazolecarboxyamide. 1-(5'-Phosphoribosyl)-5-amino-4-imidazolecarboxamide + Diphosphate <=> 5-Amino-4-imidazolecarboxyamide + 5-Phospho-alpha-D-ribose 1-diphosphate (R04378, EC 2.4.2.7). Catalysed by adenine phosphoribosyltransferase: DKAM_1227.
  Adenine => Hypoxanthine. Adenine + H2O <=> Hypoxanthine + Ammonia (R01244, EC 3.5.4.2). Catalysed by adenine deaminase: DKAM_0242.
  dAMP <=> dADP. ATP + dAMP <=> ADP + dADP (R01547, EC 2.7.4.3). Catalysed by adenylate kinase: DKAM_0908; adenylate kinase: DKAM_1384.
  AMP <=> Adenine. AMP + Diphosphate <=> Adenine + 5-Phospho-alpha-D-ribose 1-diphosphate (R00190, EC 2.4.2.7). Catalysed by adenine phosphoribosyltransferase: DKAM_1227.
  AMP => Adenine. AMP + Orthophosphate <=> Adenine + D-Ribose 1,5-bisphosphate (R10836, EC 2.4.2.57). Catalysed by AMP phosphorylase: DKAM_0158.
  Carbamoyl phosphate => HCO3- + Ammonia. ATP + Ammonia + HCO3- <=> ADP + Carbamoyl phosphate + H2O (R00150, EC 2.7.2.2). Catalysed by carbamate kinase: DKAM_0008.
  ADP => P1,P4-Bis(5'-adenosyl)tetraphosphate. ADP + ATP <=> Orthophosphate + P1,P4-Bis(5'-adenosyl)tetraphosphate (R00126, EC 2.7.7.53). Catalysed by ATP adenylyltransferase: DKAM_1220.
  ATP => ADP. ATP + H2O <=> ADP + Orthophosphate (R00086, EC 3.6.1.15). Catalysed by nucleoside-triphosphatase: DKAM_0812.
  ATP => 3',5'-Cyclic AMP. ATP <=> 3',5'-Cyclic AMP + Diphosphate (R00089, EC 4.6.1.1). Catalysed by adenylate cyclase, class 2: DKAM_0982.
  ATP => dATP. ATP + Formate <=> dATP + CO2 + H2O (R11634, EC 1.1.98.6). Catalysed by ribonucleoside-triphosphate reductase (formate): DKAM_1118.
  dGTP => dGMP. dGTP + H2O <=> dGMP + Diphosphate (R01855, EC 3.6.1.-). Catalysed by XTP/dITP diphosphohydrolase: DKAM_1339.
  N6-Succino-2-amino-2'-deoxyadenylate => dZMP. N6-Succino-2-amino-2'-deoxyadenylate <=> dZMP + Fumarate (R12851, EC 4.3.2.2). Catalysed by adenylosuccinate lyase: DKAM_0530.
  GTP => 3',5'-Cyclic GMP. GTP <=> 3',5'-Cyclic GMP + Diphosphate (R00434, EC 4.6.1.1). Catalysed by adenylate cyclase, class 2: DKAM_0982.
  GTP => dGTP. GTP + Formate <=> dGTP + CO2 + H2O (R11633, EC 1.1.98.6). Catalysed by ribonucleoside-triphosphate reductase (formate): DKAM_1118.
  ITP => IDP. ITP + H2O <=> IDP + Orthophosphate (R00719, EC 3.6.1.73). Catalysed by inosine/xanthosine triphosphatase: DKAM_0101, DKAM_0116.
  ITP => IMP. ITP + H2O <=> IMP + Diphosphate (R00720, EC 3.6.1.66). Catalysed by XTP/dITP diphosphohydrolase: DKAM_1339.
  ADP-ribose => D-Ribose 5-phosphate. ADP-ribose + H2O <=> AMP + D-Ribose 5-phosphate (R01054, EC 3.6.1.13, 3.6.1.-). Catalysed by ADP-ribose diphosphatase: DKAM_0987.
  alpha-D-Ribose 1-phosphate <=> D-Ribose 5-phosphate (R01057, EC 5.4.2.2, 5.4.2.7). Catalysed by phosphomannomutase / phosphoglucomutase: DKAM_0012; phosphopentomutase: DKAM_0119.
  XTP => Xanthosine 5'-phosphate. XTP + H2O <=> Xanthosine 5'-phosphate + Diphosphate (R02720, EC 3.6.1.66). Catalysed by XTP/dITP diphosphohydrolase: DKAM_1339.
  dITP => 2'-Deoxyinosine 5'-phosphate. dITP + H2O <=> 2'-Deoxyinosine 5'-phosphate + Diphosphate (R03531, EC 3.6.1.66). Catalysed by XTP/dITP diphosphohydrolase: DKAM_1339.
  Adenylyl sulfate => P1,P4-Bis(5'-adenosyl)tetraphosphate. Adenylyl sulfate + ATP <=> Sulfate + P1,P4-Bis(5'-adenosyl)tetraphosphate (R01618, EC 2.7.7.53). Catalysed by ATP adenylyltransferase: DKAM_1220.

[Modules complete in this genome]
  PRPP biosynthesis, ribose-5P => PRPP (M00005)
  Pentose bisphosphate pathway (nucleoside degradation), archaea, nucleoside/NMP => 3-PGA/glycerone phosphate (M00968)
